Membrane Lipid Metabolism in Sphingomonas sanxanigenens DSM 19645 NX02
Subsystem of EMBL GEMs Sphingomonas sanxanigenens DSM 19645 NX02, a genome-scale metabolic model of Sphingomonas sanxanigenens DSM 19645 NX02. It holds 58 reactions and 35 genes.
The model file names no subsystems; reactions are grouped by the subsystem or pathway that their identifiers have in BiGG, VMH, KEGG or MetaCyc, so a group may be only a fragment of its pathway.

1. Acyl-CoA dehydrogenase (butanoyl-CoA), EC 1.3.99.3
   Butanoyl-CoA + FAD <-> Crotonoyl-CoA + FADH2  (cytosol)
   Genes: WP_025290592.1 or WP_025291292.1 or WP_025293276.1 or WP_025293658.1

2. 3-hydroxyacyl-CoA dehydratase (3-hydroxybutanoyl-CoA), EC 4.2.1.55
   (S)-3-Hydroxybutanoyl-CoA <-> Crotonoyl-CoA + H2O  (cytosol)
   Genes: WP_025291287.1 or WP_025291291.1 or WP_025291294.1 or WP_025291732.1 or WP_025293660.1

3. Acyl-CoA dehydrogenase (hexanoyl-CoA), EC 1.3.99.3
   FAD + Hexanoyl-CoA (n-C6:0CoA) <-> FADH2 + Trans-Hex-2-enoyl-CoA  (cytosol)
   Genes: WP_025290592.1 or WP_025291292.1 or WP_025293276.1 or WP_025293658.1

4. 3-hydroxyacyl-CoA dehydratase (3-hydroxyhexanoyl-CoA), EC 4.2.1.74
   (S)-3-Hydroxyhexanoyl-CoA <-> H2O + Trans-Hex-2-enoyl-CoA  (cytosol)
   Genes: WP_025291287.1 or WP_025291291.1 or WP_025291294.1 or WP_025291732.1

5. Acyl-CoA dehydrogenase (octanoyl-CoA), EC 1.3.99.3
   FAD + Octanoyl-CoA (n-C8:0CoA) <-> FADH2 + Trans-Oct-2-enoyl-CoA  (cytosol)
   Genes: WP_025290592.1 or WP_025291292.1 or WP_025293276.1 or WP_025293658.1

6. 3-hydroxyacyl-CoA dehydratase (3-hydroxyoctanoyl-CoA), EC 4.2.1.74
   (S)-3-Hydroxyoctanoyl-CoA <-> H2O + Trans-Oct-2-enoyl-CoA  (cytosol)
   Genes: WP_025291287.1 or WP_025291291.1 or WP_025291294.1 or WP_025291732.1

7. Acyl-CoA dehydrogenase (dodecanoyl-CoA), EC 1.3.99.3
   Dodecanoyl-CoA (n-C12:0CoA) + FAD -> Trans-Dodec-2-enoyl-CoA + FADH2  (cytosol)
   Genes: WP_025290592.1 or WP_025291292.1 or WP_025293276.1 or WP_025293658.1

8. 3-hydroxyacyl-CoA dehydratase (3-hydroxydodecanoyl-CoA), EC 4.2.1.74
   (S)-3-Hydroxydodecanoyl-CoA <-> Trans-Dodec-2-enoyl-CoA + H2O  (cytosol)
   Genes: WP_025291287.1 or WP_025291291.1 or WP_025291294.1 or WP_025291732.1

9. Acyl-CoA dehydrogenase (tetradecanoyl-CoA), EC 1.3.99.3
   FAD + Tetradecanoyl-CoA (n-C14:0CoA) <-> FADH2 + Trans-Tetradec-2-enoyl-CoA  (cytosol)
   Genes: WP_025290592.1 or WP_025291292.1 or WP_025293276.1 or WP_025293658.1

10. 3-cis-2-trans-enoyl-CoA isomerase, EC 5.3.3.8
   Tetradecenoyl-CoA (n-C14:1CoA) <-> Trans-Tetradec-2-enoyl-CoA  (cytosol)
   Genes: WP_025291287.1 or WP_025291732.1

11. 3-hydroxyacyl-CoA dehydratase (3-hydroxytetradecanoyl-CoA), EC 4.2.1.74
   (S)-3-Hydroxytetradecanoyl-CoA <-> H2O + Trans-Tetradec-2-enoyl-CoA  (cytosol)
   Genes: WP_025291287.1 or WP_025291291.1 or WP_025291294.1 or WP_025291732.1

12. Acyl-CoA dehydrogenase (octadecanoyl-CoA)
   FAD + Stearoyl-CoA (n-C18:0CoA) <-> FADH2 + Trans-Octadec-2-enoyl-CoA  (cytosol)
   Genes: WP_025290592.1 or WP_025291292.1 or WP_025293276.1 or WP_025293658.1

13. 3-cis-2-trans-enoyl-CoA isomerase, EC 5.3.3.8
   Octadecenoyl-CoA (n-C18:1CoA) <-> Trans-Octadec-2-enoyl-CoA  (cytosol)
   Genes: WP_025291287.1 or WP_025291732.1

14. 3-hydroxyacyl-CoA dehydratase (3-hydroxyoctadecanoyl-CoA), EC 4.2.1.134
   (S)-3-Hydroxyoctadecanoyl-CoA <-> H2O + Trans-Octadec-2-enoyl-CoA  (cytosol)
   Genes: WP_025291287.1 or WP_025291291.1 or WP_025291732.1

15. 3-cis-2-trans-enoyl-CoA isomerase, EC 5.3.3.8
   Hexadecenoyl-CoA (n-C16:1CoA) <-> Trans-Hexadec-2-enoyl-CoA  (cytosol)
   Genes: WP_025291287.1 or WP_025291732.1

16. Acyl-CoA dehydrogenase (hexadecanoyl-CoA), EC 1.3.99.3
   FAD + Palmitoyl-CoA (n-C16:0CoA) <-> FADH2 + Trans-Hexadec-2-enoyl-CoA  (cytosol)
   Genes: WP_025290592.1 or WP_025291292.1 or WP_025293276.1 or WP_025293658.1

17. 3-hydroxyacyl-CoA dehydratase (3-hydroxyhexadecanoyl-CoA), EC 4.2.1.74
   (S)-3-Hydroxyhexadecanoyl-CoA <-> H2O + Trans-Hexadec-2-enoyl-CoA  (cytosol)
   Genes: WP_025291287.1 or WP_025291291.1 or WP_025291294.1 or WP_025291732.1

18. Acetyl-CoA C-acetyltransferase, EC 2.3.1.9
   2 Acetyl-CoA <-> Acetoacetyl-CoA + CoA  (cytosol)
   Genes: WP_025290169.1 or WP_025290580.1 or WP_025292004.1 or WP_025292310.1 or WP_025292838.1 or WP_025292843.1 or WP_025292850.1 or WP_025293939.1

19. 3-hydroxyacyl-CoA dehydrogenase (acetoacetyl-CoA), EC 1.1.1.35
   Acetoacetyl-CoA + H+ + NADH <-> (S)-3-Hydroxybutanoyl-CoA + NAD+  (cytosol)
   Genes: WP_025291291.1 or WP_025291556.1 or WP_025291895.1

20. 3-hydroxyacyl-CoA dehydrogenase (acetoacetyl-CoA), EC 1.1.1.35
   (S)-3-Hydroxybutanoyl-CoA + NAD+ -> Acetoacetyl-CoA + H+ + NADH  (cytosol)
   Genes: WP_025291291.1 or WP_025293660.1 or WP_025295169.1

21. 3-ketoacyl-CoA thiolase, EC 2.3.1.9
   Acetoacetyl-CoA + CoA -> 2 Acetyl-CoA  (cytosol)
   Genes: WP_025292572.1 or WP_025292843.1

22. Acetyl-CoA C-acyltransferase (butanoyl-CoA) (r), EC 2.3.1.9
   Acetyl-CoA + Butanoyl-CoA <-> 3-Oxohexanoyl-CoA + CoA  (cytosol)
   Genes: WP_004206969.1 or WP_025290169.1 or WP_025290580.1 or WP_025292004.1 or WP_025292843.1 or WP_025293939.1

23. 3-hydroxyacyl-CoA dehydrogenase (3-oxohexanoyl-CoA), EC 1.1.1.35
   3-Oxohexanoyl-CoA + H+ + NADH <-> (S)-3-Hydroxyhexanoyl-CoA + NAD+  (cytosol)
   Genes: WP_025290591.1 or WP_025291291.1 or WP_025291556.1 or WP_025291895.1

24. 3-hydroxyacyl-CoA dehydrogenase (3-oxohexanoyl-CoA), EC 1.1.1.35
   (S)-3-Hydroxyhexanoyl-CoA + NAD+ -> 3-Oxohexanoyl-CoA + H+ + NADH  (cytosol)
   Genes: WP_025291291.1 or WP_025295169.1

25. Acetyl-CoA C-acyltransferase (hexanoyl-CoA) (r), EC 2.3.1.9
   Acetyl-CoA + Hexanoyl-CoA (n-C6:0CoA) <-> 3-Oxooctanoyl-CoA + CoA  (cytosol)
   Genes: WP_004206969.1 or WP_025290580.1 or WP_025292004.1 or WP_025292843.1 or WP_025293939.1

26. 3-hydroxyacyl-CoA dehydrogenase (3-oxooctanoyl-CoA), EC 1.1.1.35
   3-Oxooctanoyl-CoA + H+ + NADH <-> (S)-3-Hydroxyoctanoyl-CoA + NAD+  (cytosol)
   Genes: WP_025290591.1 or WP_025291291.1 or WP_025291556.1 or WP_025291895.1

27. 3-hydroxyacyl-CoA dehydrogenase (3-oxooctanoyl-CoA), EC 1.1.1.35
   (S)-3-Hydroxyoctanoyl-CoA + NAD+ -> 3-Oxooctanoyl-CoA + H+ + NADH  (cytosol)
   Genes: WP_025291291.1 or WP_025295169.1

28. Acetyl-CoA C-acyltransferase (octanoyl-CoA) (r), EC 2.3.1.9
   Acetyl-CoA + Octanoyl-CoA (n-C8:0CoA) <-> 3-Oxodecanoyl-CoA + CoA  (cytosol)
   Genes: WP_004206969.1 or WP_025290580.1 or WP_025292004.1 or WP_025292843.1 or WP_025293939.1

29. 3-hydroxyacyl-CoA dehydrogenase (3-oxodecanoyl-CoA), EC 1.1.1.35
   3-Oxodecanoyl-CoA + H+ + NADH <-> (S)-3-Hydroxydecanoyl-CoA + NAD+  (cytosol)
   Genes: WP_025290591.1 or WP_025291291.1 or WP_025291556.1 or WP_025291895.1

30. 3-hydroxyacyl-CoA dehydratase (3-hydroxydecanoyl-CoA), EC 4.2.1.74
   (S)-3-Hydroxydecanoyl-CoA <-> Trans-Dec-2-enoyl-CoA + H2O  (cytosol)
   Genes: WP_025291287.1 or WP_025291291.1 or WP_025291294.1 or WP_025291732.1

31. Acyl-CoA dehydrogenase (decanoyl-CoA), EC 1.3.99.3
   Decanoyl-CoA (n-C10:0CoA) + FAD <-> Trans-Dec-2-enoyl-CoA + FADH2  (cytosol)
   Genes: WP_025290592.1 or WP_025291292.1 or WP_025293276.1 or WP_025293658.1

32. 3-hydroxyacyl-CoA dehydrogenase (3-oxodecanoyl-CoA), EC 1.1.1.35
   (S)-3-Hydroxydecanoyl-CoA + NAD+ -> 3-Oxodecanoyl-CoA + H+ + NADH  (cytosol)
   Genes: WP_025291291.1 or WP_025295169.1

33. Acetyl-CoA C-acyltransferase (dodecanoyl-CoA) (r), EC 2.3.1.9
   Acetyl-CoA + Dodecanoyl-CoA (n-C12:0CoA) <-> 3-Oxotetradecanoyl-CoA + CoA  (cytosol)
   Genes: WP_025290580.1 or WP_025292004.1 or WP_025292843.1 or WP_025293939.1

34. 3-hydroxyacyl-CoA dehydrogenase (3-oxotetradecanoyl-CoA), EC 1.1.1.35
   3-Oxotetradecanoyl-CoA + H+ + NADH <-> (S)-3-Hydroxytetradecanoyl-CoA + NAD+  (cytosol)
   Genes: WP_025290591.1 or WP_025291291.1 or WP_025291556.1 or WP_025291895.1

35. 3-hydroxyacyl-CoA dehydrogenase (3-oxotetradecanoyl-CoA), EC 1.1.1.35
   (S)-3-Hydroxytetradecanoyl-CoA + NAD+ -> 3-Oxotetradecanoyl-CoA + H+ + NADH  (cytosol)
   Genes: WP_025291291.1 or WP_025295169.1

36. Acetyl-CoA C-acyltransferase (tetradecanoyl-CoA) (r), EC 2.3.1.9
   Acetyl-CoA + Tetradecanoyl-CoA (n-C14:0CoA) <-> 3-Oxohexadecanoyl-CoA + CoA  (cytosol)
   Genes: WP_004206969.1 or WP_025290580.1 or WP_025292004.1 or WP_025292843.1 or WP_025293939.1

37. 3-hydroxyacyl-CoA dehydrogenase (3-oxohexadecanoyl-CoA), EC 1.1.1.35
   3-Oxohexadecanoyl-CoA + H+ + NADH <-> (S)-3-Hydroxyhexadecanoyl-CoA + NAD+  (cytosol)
   Genes: WP_025290591.1 or WP_025291291.1 or WP_025291556.1 or WP_025291895.1

38. 3-hydroxyacyl-CoA dehydrogenase (3-oxohexadecanoyl-CoA), EC 1.1.1.35
   (S)-3-Hydroxyhexadecanoyl-CoA + NAD+ -> 3-Oxohexadecanoyl-CoA + H+ + NADH  (cytosol)
   Genes: WP_025291291.1 or WP_025295169.1

39. Acetyl-CoA acyltransferase (hexadecanoyl-CoA), (r)
   3-Oxooctadecanoyl-CoA + CoA <-> Acetyl-CoA + Palmitoyl-CoA (n-C16:0CoA)  (cytosol)
   Genes: WP_025290580.1 or WP_025292004.1 or WP_025292843.1 or WP_025293939.1

40. Acetyl-CoA carboxylase, EC 6.4.1.2
   Acetyl-CoA + ATP + Bicarbonate -> ADP + H+ + Malonyl-CoA + Phosphate  (cytosol)
   Genes: WP_025291350.1 and WP_025291351.1 and WP_025292108.1 and WP_025292265.1

41. Malonyl-CoA-ACP transacylase, EC 2.3.1.86
   Acyl carrier protein + Malonyl-CoA <-> CoA + Malonyl-[acyl-carrier protein]  (cytosol)
   Genes: WP_025292252.1

42. Fatty acid biosynthesis (n-C12:0)
   Acetoacetyl-ACP + 14 H+ + 4 Malonyl-[acyl-carrier protein] + 10 NADPH -> 4 Acyl carrier protein + 4 CO2 + Dodecanoyl-ACP (n-C12:0ACP) + 5 H2O + 10 NADP+  (cytosol)
   Genes: WP_025292249.1 and WP_025292251.1 and WP_025292757.1 and WP_025295173.1

43. Acetyl-CoA ACP transacylase, EC 2.3.1.86
   Acyl carrier protein + Acetyl-CoA <-> Acetyl-ACP + CoA  (cytosol)
   Genes: WP_025292249.1 or WP_025294427.1 or WP_025294823.1 or (WP_025292250.1 and WP_025294823.1)

44. Beta-ketoacyl-ACP synthase, EC 2.3.1.86
   Acetyl-ACP + H+ + Malonyl-[acyl-carrier protein] -> Acyl carrier protein + Acetoacetyl-ACP + CO2  (cytosol)
   Genes: WP_025292249.1 or WP_025294427.1 or WP_025294823.1

45. Fatty acid biosynthesis (n-C14:0)
   Acetoacetyl-ACP + 17 H+ + 5 Malonyl-[acyl-carrier protein] + 12 NADPH -> 5 Acyl carrier protein + 5 CO2 + 6 H2O + Myristoyl-ACP (n-C14:0ACP) + 12 NADP+  (cytosol)
   Genes: WP_025292249.1 and WP_025292251.1 and WP_025292757.1 and WP_025295173.1

46. Phosphatidic acid synthase (Ecoli)
   Glycerol 3-phosphate + 0.14 Cis-hexadec-9-enoyl-[acyl-carrier protein] (n-C16:1) + 0.04 Myristoyl-ACP (n-C14:0ACP) + Cis-octadec-11-enoyl-[acyl-carrier protein] (n-C18:1) + 0.72 Palmitoyl-ACP (n-C16:0ACP) + 0.1 Cis-tetradec-7-enoyl-[acyl-carrier protein] (n-C14:1) -> 2 Acyl carrier protein + 0.02 Phosphatidate (E.coli)  (cytosol)

47. CDP-Diacylglycerol synthetase (Ecoli)
   CTP + H+ + 0.02 Phosphatidate (E.coli) <-> Diphosphate + 0.02 CDPdiacylglycerol (E coli)  (cytosol)

48. Phosphatidylserine syntase (Ecoli)
   L-Serine + 0.02 CDPdiacylglycerol (E coli) <-> CMP + H+ + 0.02 Phosphatidylserine (Ecoli)  (cytosol)

49. Phosphatidylserine decarboxylase (Ecoli), EC 4.1.1.65
   H+ + 0.02 Phosphatidylserine (Ecoli) -> CO2 + 0.02 Phosphatidylethanolamine (ecoli)  (cytosol)

50. Fatty acid biosynthesis (n-C16:0)
   Acetoacetyl-ACP + 20 H+ + 6 Malonyl-[acyl-carrier protein] + 14 NADPH -> 6 Acyl carrier protein + 6 CO2 + 7 H2O + 14 NADP+ + Palmitoyl-ACP (n-C16:0ACP)  (cytosol)
   Genes: WP_025292249.1 and WP_025292251.1 and WP_025292757.1 and WP_025295173.1

51. 3-hydroxy-myristoyl-ACP synthesis
   Dodecanoyl-ACP (n-C12:0ACP) + 2 H+ + Malonyl-[acyl-carrier protein] + NADPH -> (R)-3-Hydroxytetradecanoyl-[acyl-carrier protein] + Acyl carrier protein + CO2 + NADP+  (cytosol)
   Genes: WP_025292249.1 and WP_025292251.1

52. Beta-ketoacyl-ACP synthase (2), EC 2.3.1.180
   Acetyl-CoA + H+ + Malonyl-[acyl-carrier protein] -> Acetoacetyl-ACP + CO2 + CoA  (cytosol)
   Genes: WP_025292249.1 or WP_025294427.1 or WP_025294823.1

53. Malonyl-ACP decarboxylase, EC 4.1.1.87
   H+ + Malonyl-[acyl-carrier protein] -> Acetyl-ACP + CO2  (cytosol)
   Genes: WP_025292249.1 or WP_025294427.1 or WP_025294823.1

54. Acetyl-CoA C-acyltransferase (decanoyl-CoA) (r), EC 2.3.1.9
   3-Oxododecanoyl-CoA + CoA -> Acetyl-CoA + Decanoyl-CoA (n-C10:0CoA)  (cytosol)
   Genes: WP_025290580.1 or WP_025292004.1 or WP_025292843.1 or WP_025293939.1

55. 3-hydroxyacyl-CoA dehydrogenase (3-oxododecanoyl-CoA), EC 1.1.1.35
   3-Oxododecanoyl-CoA + H+ + NADH <-> (S)-3-Hydroxydodecanoyl-CoA + NAD+  (cytosol)
   Genes: WP_025290591.1 or WP_025291291.1 or WP_025291556.1 or WP_025291895.1

56. 3-hydroxyacyl-CoA dehydrogenase (3-oxododecanoyl-CoA), EC 1.1.1.35
   (S)-3-Hydroxydodecanoyl-CoA + NAD+ -> 3-Oxododecanoyl-CoA + H+ + NADH  (cytosol)
   Genes: WP_025291291.1 or WP_025295169.1

57. 3-hydroxyacyl-CoA dehydrogenase (3-oxooctadecanoyl-CoA), peroxisomal, EC 1.1.1.35
   3-Oxooctadecanoyl-CoA + H+ + NADH <-> (S)-3-Hydroxyoctadecanoyl-CoA + NAD+  (cytosol)
   Genes: WP_025291291.1 or WP_025291556.1 or WP_025291895.1

58. 3-hydroxyacyl-CoA dehydrogenase (3-oxooctadecanoyl-CoA), EC 1.1.1.35
   (S)-3-Hydroxyoctadecanoyl-CoA + NAD+ -> 3-Oxooctadecanoyl-CoA + H+ + NADH  (cytosol)
   Genes: WP_025291291.1

Genes: WP_025290169.1, WP_025290580.1, WP_025292004.1, WP_025292310.1, WP_025292838.1, WP_025292843.1, WP_025292850.1, WP_025293939.1, WP_004206969.1, WP_025291350.1, WP_025291351.1, WP_025292108.1, WP_025292265.1, WP_025290592.1, WP_025291292.1, WP_025293276.1, WP_025293658.1, WP_025292249.1, WP_025294427.1, WP_025294823.1, WP_025292250.1, WP_025292251.1, WP_025292757.1, WP_025295173.1, WP_025291287.1, WP_025291732.1, WP_025291291.1, WP_025291294.1, WP_025293660.1, WP_025291556.1, WP_025291895.1, WP_025295169.1, WP_025290591.1, WP_025292572.1, WP_025292252.1